Adenosylcobalamin biosynthesis in Bifidobacterium scaligerum

Class: Cofactor biosynthesis. Proteins placed by automatic annotation (unreviewed entries).

Other members. Genes: CUU80_10615 (A0A2M9HN48)
